A KEGG organism pathway
Organism: Morganella morganii (Prokaryotes > Bacteria > Enterobacteria > Morganella)
Projected from a reference pathway through KEGG orthologs, so not all of it need apply to this organism.

Genes
- MU9_2969: Evolved beta-D-galactosidase, alpha subunit [K12111; EC 3.2.1.23]
- MU9_2970: Evolved beta-D-galactosidase, beta subunit [K12112]

The pathway described above: Other glycan degradation - Morganella morganii
KEGG pathway mmk00511
Class: Metabolism > Glycan biosynthesis and metabolism
